Phosphatidylglycerol biosynthesis in Photobacterium jeanii

Class: Phospholipid metabolism. Proteins placed by automatic annotation (unreviewed entries).

Sub-pathway: phosphatidylglycerol from CDP-diacylglycerol
Step 2 of 2: phosphatidylglycerophosphatase (EC 3.1.3.27). Genes: A3K86_12160 (A0A178KBI9)
  a 1,2-diacyl-sn-glycero-3-phospho-(1'-sn-glycero-3'-phosphate) + H2O = a 1,2-diacyl-sn-glycero-3-phospho-(1'-sn-glycerol) + phosphate [RHEA:33751]
